MapMan bin: Lipid metabolism > glycerolipid metabolism > glycerolipid degradation > triacylglycerol lipase activities > diacyl-/triacylglycerol lipase activities > lipase (Patatin/SDP)
Species: Physcomitrium patens
Database: MapMan bin assignment (MapMan store resource 542)
Identifier: 5.2.10.1.2.1
Parent bin: Lipid metabolism > glycerolipid metabolism > glycerolipid degradation > triacylglycerol lipase activities > diacyl-/triacylglycerol lipase activities

Genes assigned to this bin (4):
- pp3c7_6740v3.1
- pp3c21_16960v3.1
- pp3c11_20440v3.1
- pp3c11_20447v3.1
